Organism: Limnobaculum parvum HYN0051, genome GCF_003096015.2 (Gammaproteobacteria); 3 of 6 orthologous groups of one pathway present.

- GdhA, Glutamate dehydrogenase (COG0334; EC 1.4.1.2;EC 1.4.1.4): HYN51_RS14705 (WP_108900706.1, 447 aa)
- GlnA, Glutamine synthetase (COG0174; EC 6.3.1.2): HYN51_RS00350 (WP_108901030.1, 469 aa)
- GltD, NADPH-dependent glutamate synthase small chain (COG0493; EC 1.4.1.13): HYN51_RS13250 (WP_108900455.1, 472 aa)
Not found in this genome: GltB1 (COG0067), GltB2 (COG0069), GltB3 (COG0070)

Pathway or system: Glutamine biosynthesis.
